Organism: Aegilops tauschii
Source: MapMan bin assignment (PLAZA 5.0)

Genes assigned to this bin (4):
AET2Gv21303300, AET3Gv20555300, AET4Gv20298500, AET7Gv20049100

MapMan bin: Protein biosynthesis > organelle machinery > mitochondrial ribosome > large ribosomal subunit proteome > component mtRPL5
Identifier: 17.7.1.1.6
Parent bin: Protein biosynthesis > organelle machinery > mitochondrial ribosome > large ribosomal subunit proteome
